Valine, leucine, and isoleucine metabolism in Piscirickettsia salmonis LF 89 ATCC VR 1361
Subsystem of EMBL GEMs Piscirickettsia salmonis LF 89 ATCC VR 1361, a genome-scale metabolic model of Piscirickettsia salmonis LF 89 ATCC VR 1361. It holds 5 reactions and 2 genes.
The model file names no subsystems; reactions are grouped by the subsystem or pathway that their identifiers have in BiGG, VMH, KEGG or MetaCyc, so a group may be only a fragment of its pathway.

1. L-threonine deaminase (THRD_L), EC 4.3.1.19
   L-Threonine -> 2-Oxobutanoate + Ammonium  (cytosol)
   Genes: WP_027243029.1

2. Isoleucine transaminase (ILETA), EC 2.6.1.42
   2-Oxoglutarate + L-Isoleucine <-> (S)-3-Methyl-2-oxopentanoate + L-Glutamate  (cytosol)
   Genes: WP_017377591.1

3. Leucine transaminase (LEUTA), EC 2.6.1.67
   2-Oxoglutarate + L-Leucine <-> 4-Methyl-2-oxopentanoate + L-Glutamate  (cytosol)

4. Leucine transaminase (irreversible) (LEUTAi), EC 2.6.1.67
   4-Methyl-2-oxopentanoate + L-Glutamate -> 2-Oxoglutarate + L-Leucine  (cytosol)
   Genes: WP_017377591.1

5. Valine transaminase (VALTA), EC 2.6.1.6
   2-Oxoglutarate + L-Valine <-> 3-Methyl-2-oxobutanoate + L-Glutamate  (cytosol)
   Genes: WP_017377591.1

Genes: WP_017377591.1, WP_027243029.1